Glycolysis / Gluconeogenesis - Desulfobaculum bizertense
KEGG pathway pbiz00010
Organism: Desulfobaculum bizertense (Prokaryotes > Bacteria > Thermodesulfobacteriota > Desulfobaculum)
Genes are placed on KEGG's reference pathway by orthology. The organism may not use every step.
Class: Metabolism > Carbohydrate metabolism

Glycolysis is the process of converting glucose into pyruvate and generating small amounts of ATP (energy) and NADH (reducing power). It is a central pathway that produces important precursor metabolites: six-carbon compounds of glucose-6P and fructose-6P and three-carbon compounds of glycerone-P, glyceraldehyde-3P, glycerate-3P, phosphoenolpyruvate, and pyruvate. Acetyl-CoA, another important precursor metabolite, is produced by oxidative decarboxylation of pyruvate. When the enzyme genes of this pathway are examined in completely sequenced genomes, the reaction steps of three-carbon compounds from glycerone-P to pyruvate form a conserved core module, which is found in almost all organisms and which sometimes contains operon structures in bacterial genomes. Gluconeogenesis is a synthesis pathway of glucose from noncarbohydrate precursors. It is essentially a reversal of glycolysis with minor variations of alternative paths.

Glycolysis (Embden-Meyerhof pathway), glucose => pyruvate (module M00001, complete in this genome):
1) alpha-D-Glucose => alpha-D-Glucose 6-phosphate. ATP + alpha-D-Glucose <=> ADP + alpha-D-Glucose 6-phosphate (R01786, EC 2.7.1.2). Catalysed by glucokinase: LWC08_00510.
2) alpha-D-Glucose 6-phosphate <=> D-Fructose 6-phosphate (R13199, EC 5.3.1.9). Catalysed by glucose-6-phosphate isomerase: pgi (LWC08_14665).
3) D-Fructose 6-phosphate => D-Fructose 1,6-bisphosphate. ATP + D-Fructose 6-phosphate <=> ADP + D-Fructose 1,6-bisphosphate (R00756, EC 2.7.1.11). Catalysed by 6-phosphofructokinase 1: LWC08_07465.
4) D-Fructose 1,6-bisphosphate <=> Glycerone phosphate + D-Glyceraldehyde 3-phosphate (R01068, EC 4.1.2.13). Catalysed by fructose-bisphosphate aldolase, class II: fba (LWC08_13630); fructose-bisphosphate aldolase, class I: LWC08_11755; fructose-bisphosphate aldolase / 2-amino-3,7-dideoxy-D-threo-hept-6-ulosonate synthase: LWC08_10800, LWC08_08350.
5) Glycerone phosphate <=> D-Glyceraldehyde 3-phosphate. D-Glyceraldehyde 3-phosphate <=> Glycerone phosphate (R01015, EC 5.3.1.1). Catalysed by triosephosphate isomerase (TIM): tpiA (LWC08_04455).
6) D-Glyceraldehyde 3-phosphate <=> 3-Phospho-D-glyceroyl phosphate. D-Glyceraldehyde 3-phosphate + Orthophosphate + NAD+ <=> 3-Phospho-D-glyceroyl phosphate + NADH + H+ (R01061, EC 1.2.1.12, 1.2.1.59). Catalysed by glyceraldehyde 3-phosphate dehydrogenase (phosphorylating): gap (LWC08_13635); glyceraldehyde-3-phosphate dehydrogenase (NAD(P)+) (phosphorylating): LWC08_01530. Alternatively: D-Glyceraldehyde 3-phosphate + Orthophosphate + NADP+ <=> 3-Phospho-D-glyceroyl phosphate + NADPH + H+ (R01063, EC 1.2.1.59). Catalysed by glyceraldehyde-3-phosphate dehydrogenase (NAD(P)+) (phosphorylating): LWC08_01530.
7) 3-Phospho-D-glyceroyl phosphate <=> 3-Phospho-D-glycerate. ATP + 3-Phospho-D-glycerate <=> ADP + 3-Phospho-D-glyceroyl phosphate (R01512, EC 2.7.2.3). Catalysed by phosphoglycerate kinase: LWC08_01525, LWC08_04450.
8) 3-Phospho-D-glycerate <=> 2-Phospho-D-glycerate. 2-Phospho-D-glycerate <=> 3-Phospho-D-glycerate (R01518, EC 5.4.2.12). Catalysed by 2,3-bisphosphoglycerate-independent phosphoglycerate mutase: gpmI (LWC08_03245); 2,3-bisphosphoglycerate-independent phosphoglycerate mutase: LWC08_00205.
9) 2-Phospho-D-glycerate <=> Phosphoenolpyruvate. 2-Phospho-D-glycerate <=> Phosphoenolpyruvate + H2O (R00658, EC 4.2.1.11). Catalysed by enolase 1/2/3: eno (LWC08_14415).
10) Phosphoenolpyruvate => Pyruvate. ATP + Pyruvate <=> ADP + Phosphoenolpyruvate (R00200, EC 2.7.1.40). Catalysed by pyruvate kinase: pyk (LWC08_14675).

Further reactions:
  D-Fructose 1,6-bisphosphate => D-Fructose 6-phosphate. D-Fructose 1,6-bisphosphate + H2O <=> D-Fructose 6-phosphate + Orthophosphate (R00762, EC 3.1.3.11). Catalysed by fructose-1,6-bisphosphatase II: glpX (LWC08_05440); fructose-1,6-bisphosphatase I: fbp (LWC08_04940).
  Pyruvate <=> Acetyl-CoA. 2 Reduced ferredoxin + Acetyl-CoA + CO2 + 2 H+ <=> 2 Oxidized ferredoxin + Pyruvate + CoA (R01196, EC 1.2.7.1, 1.2.7.11). Catalysed by 2-oxoglutarate/2-oxoacid ferredoxin oxidoreductase subunit alpha: LWC08_05450, LWC08_09345, LWC08_11680; 2-oxoglutarate/2-oxoacid ferredoxin oxidoreductase subunit beta: LWC08_05445, LWC08_09350, LWC08_11685; pyruvate-ferredoxin/flavodoxin oxidoreductase: nifJ (LWC08_14345).
  Enzyme N6-(dihydrolipoyl)lysine <=> Enzyme N6-(lipoyl)lysine. Enzyme N6-(dihydrolipoyl)lysine + NAD+ <=> Enzyme N6-(lipoyl)lysine + NADH + H+ (R07618, EC 1.8.1.4). Catalysed by dihydrolipoyl dehydrogenase: lpdA (LWC08_00780).
  beta-D-Glucose => beta-D-Glucose 6-phosphate. ATP + beta-D-Glucose <=> ADP + beta-D-Glucose 6-phosphate (R01600, EC 2.7.1.2). Catalysed by glucokinase: LWC08_00510.
  alpha-D-Glucose 6-phosphate <=> beta-D-Glucose 6-phosphate (R02739, EC 5.3.1.9). Catalysed by glucose-6-phosphate isomerase: pgi.
  alpha-D-Glucose 6-phosphate <=> beta-D-Fructose 6-phosphate (R02740, EC 5.3.1.9). Catalysed by glucose-6-phosphate isomerase: pgi.
  Pyruvate <=> Phosphoenolpyruvate. ATP + Pyruvate + H2O <=> AMP + Phosphoenolpyruvate + Orthophosphate (R00199, EC 2.7.9.2). Catalysed by pyruvate, water dikinase: LWC08_14905, LWC08_05030, LWC08_06690, LWC08_12895.
  Acetate => Acetyl-CoA. ATP + Acetate + CoA <=> AMP + Diphosphate + Acetyl-CoA (R00235, EC 6.2.1.1). Catalysed by acetyl-CoA synthetase: acs (LWC08_11600), LWC08_13105.
  Ethanol <=> Acetaldehyde. Ethanol + NAD+ <=> Acetaldehyde + NADH + H+ (R00754, EC 1.1.1.1). Catalysed by alcohol dehydrogenase: LWC08_06265; alcohol dehydrogenase: LWC08_06280, LWC08_06285.
  D-Glucose 1-phosphate <=> alpha-D-Glucose 6-phosphate (R00959, EC 5.4.2.2). Catalysed by phosphomannomutase / phosphoglucomutase: LWC08_13860.

Modules complete in this genome:
  Glycolysis, core module involving three-carbon compounds (M00002)
  Glycolysis (Embden-Meyerhof pathway), glucose => pyruvate (M00001)
  Pyruvate oxidation, pyruvate => acetyl-CoA (M00307)
